Pathway: Ribosome - Cronobacter muytjensii
KEGG pathway cmw03010
Organism: Cronobacter muytjensii (Prokaryotes > Bacteria > Enterobacteria > Cronobacter)
Genes are placed on KEGG's reference pathway by orthology. The organism may not use every step.
Class: Genetic Information Processing > Translation

Genes
* AFK63_00605: 16S ribosomal RNA [K01977]
* AFK63_03265: 16S ribosomal RNA [K01977]
* AFK63_14450: 16S ribosomal RNA [K01977]
* AFK63_16855: 16S ribosomal RNA [K01977]
* AFK63_17050: 16S ribosomal RNA [K01977]
* AFK63_17495: 16S ribosomal RNA [K01977]
* AFK63_18630: 16S ribosomal RNA [K01977]
* AFK63_00615: 23S ribosomal RNA [K01980]
* AFK63_03275: 23S ribosomal RNA [K01980]
* AFK63_14435: 23S ribosomal RNA [K01980]
* AFK63_16845: 23S ribosomal RNA [K01980]
* AFK63_17035: 23S ribosomal RNA [K01980]
* AFK63_17480: 23S ribosomal RNA [K01980]
* AFK63_18640: 23S ribosomal RNA [K01980]
* AFK63_00620: 5S ribosomal RNA [K01985]
* AFK63_03280: 5S ribosomal RNA [K01985]
* AFK63_14430: 5S ribosomal RNA [K01985]
* AFK63_16830: 5S ribosomal RNA [K01985]
* AFK63_16840: 5S ribosomal RNA [K01985]
* AFK63_17030: 5S ribosomal RNA [K01985]
* AFK63_17475: 5S ribosomal RNA [K01985]
* AFK63_18645: 5S ribosomal RNA [K01985]
* rpsA (AFK63_11630): 30S ribosomal protein S1 [K02945]
* AFK63_14620: 30S ribosomal protein S2 [K02967]
* AFK63_00425: 30S ribosomal protein S3 [K02982]
* AFK63_00510: 30S ribosomal protein S4 [K02986]
* AFK63_00480: 30S ribosomal protein S5 [K02988]
* rpsF (AFK63_01270): 30S ribosomal protein S6 [K02990]
* AFK63_00360: 30S ribosomal protein S7 [K02992]
* AFK63_00465: 30S ribosomal protein S8 [K02994]
* AFK63_16605: 30S ribosomal protein S9 [K02996]
* rpsJ (AFK63_00390): 30S ribosomal protein S10 [K02946]
* AFK63_00505: 30S ribosomal protein S11 [K02948]
* AFK63_00355: 30S ribosomal protein S12 [K02950]
* AFK63_00500: 30S ribosomal protein S13 [K02952]
* rpsN (AFK63_00460): 30S ribosomal protein S14 [K02954]
* AFK63_16330: 30S ribosomal protein S15 [K02956]
* AFK63_03185: 30S ribosomal protein S16 [K02959]
* AFK63_00440: 30S ribosomal protein S17 [K02961]
* rpsR (AFK63_01280): 30S ribosomal protein S18 [K02963]
* AFK63_00415: 30S ribosomal protein S19 [K02965]
* rpsT (AFK63_15265): 30S ribosomal protein S20 [K02968]
* rpsU (AFK63_01930): 30S ribosomal protein S21 [K02970]
* AFK63_16970: 50S ribosomal protein L1 [K02863]
* AFK63_00410: 50S ribosomal protein L2 [K02886]
* AFK63_00395: 50S ribosomal protein L3 [K02906]
* rplD (AFK63_00400): 50S ribosomal protein L4 [K02926]
* AFK63_00455: 50S ribosomal protein L5 [K02931]
* AFK63_00470: 50S ribosomal protein L6 [K02933]
* rplI (AFK63_01285): 50S ribosomal protein L9 [K02939]
* rplJ (AFK63_16965): 50S ribosomal protein L10 [K02864]
* AFK63_16975: 50S ribosomal protein L11 [K02867]
* rplL (AFK63_16960): 50S ribosomal protein L7/L12 [K02935]
* AFK63_16610: 50S ribosomal protein L13 [K02871]
* AFK63_00445: 50S ribosomal protein L14 [K02874]
* AFK63_00490: 50S ribosomal protein L15 [K02876]
* AFK63_00430: 50S ribosomal protein L16 [K02878]
* rplQ (AFK63_00520): 50S ribosomal protein L17 [K02879]
* AFK63_00475: 50S ribosomal protein L18 [K02881]
* AFK63_03200: 50S ribosomal protein L19 [K02884]
* rplT (AFK63_10035): 50S ribosomal protein L20 [K02887]
* rplU (AFK63_16435): 50S ribosomal protein L21 [K02888]
* AFK63_00420: 50S ribosomal protein L22 [K02890]
* rplW (AFK63_00405): 50S ribosomal protein L23 [K02892]
* rplX (AFK63_00450): 50S ribosomal protein L24 [K02895]
* AFK63_04920: 50S ribosomal protein L25 [K02897]
* rpmA (AFK63_16430): 50S ribosomal protein L27 [K02899]
* rpmB (AFK63_18905): 50S ribosomal protein L28 [K02902]
* AFK63_00435: 50S ribosomal protein L29 [K02904]
* rpmD (AFK63_00485): 50S ribosomal protein L30 [K02907]
* AFK63_13390: 50S ribosomal protein L31 [K02909]
* rpmE (AFK63_17610): 50S ribosomal protein L31 [K02909]
* rpmF (AFK63_10940): 50S ribosomal protein L32 [K02911]
* rpmG (AFK63_18910): 50S ribosomal protein L33 [K02913]
* AFK63_10040: 50S ribosomal protein L35 [K02916]
* rpmJ (AFK63_13385): 50S ribosomal protein L36 [K02919]
